External stimuli response > pathogen > pattern-triggered immunity (PTI) network > fungal elicitor response
Durio zibethinus, MapMan bin assignment (PLAZA 5.0)

Identifier: 26.9.1.2
Parent bin: External stimuli response > pathogen > pattern-triggered immunity (PTI) network
Child terms with annotated genes: External stimuli response > pathogen > pattern-triggered immunity (PTI) network > fungal elicitor response > CERK1-LYK5 chitin receptor complex (4); External stimuli response > pathogen > pattern-triggered immunity (PTI) network > fungal elicitor response > chitin receptor protein kinase (CEBiP) (4); External stimuli response > pathogen > pattern-triggered immunity (PTI) network > fungal elicitor response > protein kinase (PBL27/RLCK185) (6)

External stimuli response > pathogen > pattern-triggered immunity (PTI) network > fungal elicitor response > CERK1-LYK5 chitin receptor complex (4):
Duzib133G0815, Duzib147G0046, Duzib211G0609, Duzib235G0242

External stimuli response > pathogen > pattern-triggered immunity (PTI) network > fungal elicitor response > chitin receptor protein kinase (CEBiP) (4):
- Duzib248G0108
- Duzib132G1088
- Duzib132G0140
- Duzib132G0990

External stimuli response > pathogen > pattern-triggered immunity (PTI) network > fungal elicitor response > protein kinase (PBL27/RLCK185) (6):
- Duzib093G0507
- Duzib106G1779
- Duzib151G0307
- Duzib212G0150
- Duzib248G0182
- Duzib251G0015
